A KEGG organism pathway
Organism: Neisseria dumasiana (Prokaryotes > Bacteria > Betaproteobacteria > Neisseria)
Derived from the reference map by orthology, which does not show that the pathway is active here.

[Genes]
LVJ88_02355: 3'-5' exonuclease [K02342; EC 2.7.7.7]
LVJ88_03110: 3'-5' exonuclease [K02342; EC 2.7.7.7]
dnaQ (LVJ88_08510): DNA polymerase III subunit epsilon [K02342; EC 2.7.7.7]
dnaE (LVJ88_01570): DNA polymerase III subunit alpha [K02337; EC 2.7.7.7]
dnaX (LVJ88_03900): DNA polymerase III subunit gamma/tau [K02343; EC 2.7.7.7]
LVJ88_03395: DNA polymerase III subunit delta' [K02341; EC 2.7.7.7]
holA (LVJ88_06580): DNA polymerase III subunit delta [K02340; EC 2.7.7.7]
LVJ88_05570: DNA polymerase III subunit chi [K02339; EC 2.7.7.7]
dnaN (LVJ88_01270): DNA polymerase III subunit beta [K02338; EC 2.7.7.7]
dnaB (LVJ88_02595): replicative DNA helicase [K02314; EC 5.6.2.3]
dnaG (LVJ88_09690): DNA primase [K02316; EC 2.7.7.101]
ssb (LVJ88_06640): single-stranded DNA-binding protein [K03111]
ssb (LVJ88_09140): single-stranded DNA-binding protein [K03111]
ssb (LVJ88_11990): single-stranded DNA-binding protein [K03111]
rnhA (LVJ88_09010): ribonuclease HI [K03469; EC 3.1.26.4]
rnhB (LVJ88_00490): ribonuclease HII [K03470; EC 3.1.26.4]
polA (LVJ88_10755): DNA polymerase I [K02335; EC 2.7.7.7]
ligA (LVJ88_04585): NAD-dependent DNA ligase LigA [K01972; EC 6.5.1.2]

The pathway described above: DNA replication - Neisseria dumasiana
KEGG pathway ndu03030
Class: Genetic Information Processing > Replication and repair
